Riboflavin biosynthesis in Fibrisoma limi BUZ 3

Class: Cofactor biosynthesis. Proteins placed by automatic annotation (unreviewed entries).

Sub-pathway: 2-hydroxy-3-oxobutyl phosphate from D-ribulose 5-phosphate
Step 1 of 1: 3,4-dihydroxy-2-butanone-4-phosphate synthase (EC 4.1.99.12); GTP cyclohydrolase II (EC 3.5.4.25). Genes: ribBA (BN8_06576, I2GTE1)
  D-ribulose 5-phosphate = (2S)-2-hydroxy-3-oxobutyl phosphate + formate + H(+) [RHEA:18457]
  GTP + 4 H2O = 2,5-diamino-6-hydroxy-4-(5-phosphoribosylamino)-pyrimidine + formate + 2 phosphate + 3 H(+) [RHEA:23704]

Sub-pathway: 5-amino-6-(D-ribitylamino)uracil from GTP
Step 2 of 4: diaminohydroxyphosphoribosylaminopyrimidine deaminase (EC 3.5.4.26); 5-amino-6-(5-phosphoribosylamino)uracil reductase (EC 1.1.1.193). Genes: BN8_03908 (I2GLD3)
  2,5-diamino-6-hydroxy-4-(5-phosphoribosylamino)-pyrimidine + H2O + H(+) = 5-amino-6-(5-phospho-D-ribosylamino)uracil + NH4(+) [RHEA:21868]
  5-amino-6-(5-phospho-D-ribitylamino)uracil + NADP(+) = 5-amino-6-(5-phospho-D-ribosylamino)uracil + NADPH + H(+) [RHEA:17845]

Sub-pathway: riboflavin from 2-hydroxy-3-oxobutyl phosphate and 5-amino-6-(D-ribitylamino)uracil
Step 1 of 2: 6,7-dimethyl-8-ribityllumazine synthase (EC 2.5.1.78). Genes: ribH (BN8_06102, I2GS41)
  (2S)-2-hydroxy-3-oxobutyl phosphate + 5-amino-6-(D-ribitylamino)uracil = 6,7-dimethyl-8-(1-D-ribityl)lumazine + phosphate + 2 H2O + H(+) [RHEA:26152]
